CTP biosynthesis via de novo pathway in Lophiostoma macrostomum CBS 122681

Class: Pyrimidine metabolism. Proteins placed by automatic annotation (unreviewed entries).

Sub-pathway: CTP from UDP
Step 2 of 2: CTP synthase (glutamine hydrolyzing) (EC 6.3.4.2). Genes: K491DRAFT_691272 (A0A6A6TF43)
  UTP + L-glutamine + ATP + H2O = CTP + L-glutamate + ADP + phosphate + 2 H(+) [RHEA:26426]
